Isopentenyl diphosphate biosynthesis via DXP pathway in Actinoplanes derwentensis

Class: Isoprenoid biosynthesis. Proteins placed by automatic annotation (unreviewed entries).

Sub-pathway: isopentenyl diphosphate from 1-deoxy-D-xylulose 5-phosphate
Step 1 of 6: 1-deoxy-D-xylulose-5-phosphate reductoisomerase (EC 1.1.1.267). Genes: dxr (SAMN04489716_8094, A0A1H2D4V5)
  2-C-methyl-D-erythritol 4-phosphate + NADP(+) = 1-deoxy-D-xylulose 5-phosphate + NADPH + H(+) [RHEA:13717]
Step 2 of 6: 2-C-methyl-D-erythritol 4-phosphate cytidylyltransferase (EC 2.7.7.60). Genes: ispD (SAMN04489716_7327, A0A1H2CYJ0)
  2-C-methyl-D-erythritol 4-phosphate + CTP + H(+) = 4-CDP-2-C-methyl-D-erythritol + diphosphate [RHEA:13429]
Step 3 of 6: 4-(cytidine 5'-diphospho)-2-C-methyl-D-erythritol kinase (EC 2.7.1.148). Genes: ispE (SAMN04489716_7569, A0A1H2D169)
  4-CDP-2-C-methyl-D-erythritol + ATP = 4-CDP-2-C-methyl-D-erythritol 2-phosphate + ADP + H(+) [RHEA:18437]
Step 4 of 6: 2-C-methyl-D-erythritol 2,4-cyclodiphosphate synthase (EC 4.6.1.12). Genes: ispF (SAMN04489716_7328, A0A1H2CYZ8)
  4-CDP-2-C-methyl-D-erythritol 2-phosphate = 2-C-methyl-D-erythritol 2,4-cyclic diphosphate + CMP [RHEA:23864]
Step 5 of 6: (E)-4-hydroxy-3-methylbut-2-enyl-diphosphate synthase (flavodoxin) (EC 1.17.7.3). Genes: ispG (SAMN04489716_8096, A0A1H2D5C4)
  (2E)-4-hydroxy-3-methylbut-2-enyl diphosphate + oxidized [flavodoxin] + H2O + 2 H(+) = 2-C-methyl-D-erythritol 2,4-cyclic diphosphate + reduced [flavodoxin] [RHEA:43604]
Step 6 of 6: 4-hydroxy-3-methylbut-2-enyl diphosphate reductase (EC 1.17.7.4). Genes: ispH (SAMN04489716_7659, A0A1H2D1D1), ispH (SAMN04489716_9505, A0A1H2DEF2)
  dimethylallyl diphosphate + 2 oxidized [2Fe-2S]-[ferredoxin] + H2O = (2E)-4-hydroxy-3-methylbut-2-enyl diphosphate + 2 reduced [2Fe-2S]-[ferredoxin] + 2 H(+) [RHEA:24825]
  isopentenyl diphosphate + 2 oxidized [2Fe-2S]-[ferredoxin] + H2O = (2E)-4-hydroxy-3-methylbut-2-enyl diphosphate + 2 reduced [2Fe-2S]-[ferredoxin] + 2 H(+) [RHEA:24488]
